Bostr.13158s0050 targets
Boechera stricta, PlantRegMap

Method: promoter motif matches that lie in conserved elements or pass the FunTFBS conservation filter

Targets with a functional binding site (FunTFBS) (71):
Bostr.0124s0016, Bostr.0124s0052, Bostr.0556s0367, Bostr.0556s0375, Bostr.0556s0740, Bostr.0568s0141, Bostr.0568s0260, Bostr.0597s0048, Bostr.10064s0035, Bostr.10064s0062, Bostr.10273s0204, Bostr.11793s0032, Bostr.12659s0113, Bostr.12659s0333, Bostr.12659s0334, Bostr.13129s0303, Bostr.13671s0182, Bostr.13671s0183, Bostr.13671s0478, Bostr.1460s0141, Bostr.15697s0244, Bostr.15774s0104, Bostr.15774s0211, Bostr.1774s0007, Bostr.19424s0093,
Bostr.19424s0120, Bostr.19424s0955, Bostr.19424s1003, Bostr.19427s0015, Bostr.19427s0047, Bostr.19427s0061, Bostr.20129s0237, Bostr.2021s0002, Bostr.2021s0057, Bostr.20903s0121, Bostr.2128s0029, Bostr.2128s0030, Bostr.22157s0022, Bostr.23794s0237, Bostr.23794s0320, Bostr.23794s0681, Bostr.23794s0855, Bostr.25219s0075, Bostr.25463s0223, Bostr.2570s0057, Bostr.25993s0114, Bostr.25993s0229, Bostr.25993s0273, Bostr.25993s0494, Bostr.25993s0547,
Bostr.26833s0449, Bostr.26833s0718, Bostr.26959s0277, Bostr.27991s0100, Bostr.28625s0163, Bostr.2902s0148, Bostr.2983s0211, Bostr.30275s0447, Bostr.3288s0083, Bostr.4824s0004, Bostr.5022s0068, Bostr.5763s0018, Bostr.6769s0006, Bostr.7200s0090, Bostr.7365s0015, Bostr.7365s0054, Bostr.7867s0601, Bostr.7867s0959, Bostr.7867s1362, Bostr.7867s1581, Bostr.7903s0130

Targets with a motif in a conserved element (127):
Bostr.22252s0359, Bostr.10273s0285, Bostr.19424s0077, Bostr.2983s0049, Bostr.23794s0761, Bostr.8819s0133, Bostr.19424s1012, Bostr.15654s0005, Bostr.0124s0172, Bostr.19424s0925, Bostr.7365s0072, Bostr.23794s0157, Bostr.25542s0017, Bostr.22252s0027, Bostr.26675s0195, Bostr.13129s0332, Bostr.7867s0181, Bostr.23997s0009, Bostr.24399s0043, Bostr.19424s0257, Bostr.30275s0007, Bostr.27895s0070, Bostr.5022s0034, Bostr.0556s0101, Bostr.3359s0090,
Bostr.26959s0318, Bostr.20505s0120, Bostr.26527s0467, Bostr.19424s0705, Bostr.10273s0360, Bostr.12302s0141, Bostr.25219s0125, Bostr.2902s0400, Bostr.6758s0034, Bostr.20129s0105, Bostr.7903s0080, Bostr.26959s0149, Bostr.20129s0289, Bostr.10040s0050, Bostr.0597s0043, Bostr.7128s0413, Bostr.0556s0037, Bostr.7867s1095, Bostr.2902s0336, Bostr.25219s0379, Bostr.7867s1237, Bostr.13208s0034, Bostr.23794s0024, Bostr.18351s0379, Bostr.2902s0122,
Bostr.7867s1466, Bostr.0568s0555, Bostr.10089s0033, Bostr.23794s0113, Bostr.26959s0268, Bostr.13208s0032, Bostr.26527s0278, Bostr.2902s0299, Bostr.3877s0009, Bostr.11793s0066, Bostr.26959s0267, Bostr.2902s0357, Bostr.28625s0235, Bostr.7128s0593, Bostr.26527s0192, Bostr.28625s0220, Bostr.14419s0057, Bostr.7867s1157, Bostr.19424s0255, Bostr.13129s0011, Bostr.25993s0202, Bostr.12659s0328, Bostr.19424s0788, Bostr.18351s0421, Bostr.19424s0135,
Bostr.13404s0062, Bostr.9638s0075, Bostr.5763s0014, Bostr.23794s0184, Bostr.3148s0048, Bostr.25993s0059, Bostr.0697s0021, Bostr.7305s0028, Bostr.19046s0042, Bostr.13671s0121, Bostr.0568s0226, Bostr.20129s0058, Bostr.19424s0537, Bostr.10273s0063, Bostr.7867s0380, Bostr.13129s0446, Bostr.24513s0083, Bostr.7867s0661, Bostr.21554s0008, Bostr.13208s0033, Bostr.25219s0378, Bostr.9345s0046, Bostr.18351s0092, Bostr.30057s0083, Bostr.7867s0564,
Bostr.13158s0103, Bostr.6864s0008, Bostr.20129s0051, Bostr.1460s0163, Bostr.13671s0209, Bostr.25993s0018, Bostr.6864s0243, Bostr.20055s0043, Bostr.19424s1057, Bostr.12659s0133, Bostr.5763s0013, Bostr.13129s0170, Bostr.20129s0450, Bostr.26959s0150, Bostr.15697s0307, Bostr.2392s0001, Bostr.5325s0114, Bostr.3359s0044, Bostr.26675s0054, Bostr.6864s0173, Bostr.19424s0905, Bostr.28625s0151, Bostr.13158s0314, Bostr.26675s0035, Bostr.13129s0448,
Bostr.15774s0053, Bostr.13129s0511
